EMBL GEMs Shewanella colwelliana ATCC 39565: Folate Metabolism
Organism: Shewanella colwelliana ATCC 39565
13 reactions and 15 genes.
The model file names no subsystems; reactions are grouped by the subsystem or pathway that their identifiers have in BiGG, VMH, KEGG or MetaCyc, so a group may be only a fragment of its pathway.

reaction | equation | compartment | EC | gene rule | PMID
Alkaline phosphatase  Dihydroneopterin | 2-Amino-4-hydroxy-6-(erythro-1,2,3-trihydroxypropyl)dihydropteridine triphosphate + 3 H2O => Dihydroneopterin + 2 H+ + 3 Phosphate | cytosol | 3.1.3.1 | WP_028762840.1 or WP_028762841.1 or WP_037428448.1 | -
Glycolaldehyde dehydrogenase | Glycolaldehyde + H2O + NAD+ => Glycolate + 2 H+ + NADH | cytosol | 1.2.1.21 | WP_028763322.1 | -
Dihydrofolate reductase | 7,8-Dihydrofolate + NADP+ <=> NADPH + Folate | cytosol | - | WP_028762387.1 | -
Folate reductase | NADPH + Folate => 7,8-Dihydrofolate + NADP+ | cytosol | 1.5.1.3 | WP_028762387.1 | -
Aminomethyltransferase | 5-Formyltetrahydrofolate + H+ => H2O + 5,10-Methenyltetrahydrofolate | cytosol | 2.1.2.10 | WP_051413011.1 | -
Methenyltetrahydrofolate cyclohydrolase | H2O + 5,10-Methenyltetrahydrofolate <=> 10-Formyltetrahydrofolate + H+ | cytosol | 3.5.4.9 | WP_028762661.1 or WP_028765550.1 | -
Formyltetrahydrofolate deformylase | 10-Formyltetrahydrofolate + H2O => Formate + H+ + 5,6,7,8-Tetrahydrofolate | cytosol | 3.5.1.10 | purU | -
Formate-tetrahydrofolate ligase | ATP + Formate + 5,6,7,8-Tetrahydrofolate => 10-Formyltetrahydrofolate + ADP + Phosphate | cytosol | 6.3.4.3 | WP_028762661.1 | -
Glycine Cleavage System | Glycine + NAD+ + 5,6,7,8-Tetrahydrofolate => CO2 + 5,10-Methylenetetrahydrofolate + NADH + Ammonium | cytosol | 2.1.2.10 | lpdA and WP_028764747.1 and gcvH and WP_028764749.1 | -
Methylenetetrahydrofolate dehydrogenase (NADP) | 5,10-Methylenetetrahydrofolate + NADP+ <=> 5,10-Methenyltetrahydrofolate + NADPH | cytosol | 1.5.1.5 | WP_028762661.1 or WP_028765550.1 | -
Tetrahydrofolate aminomethyltransferase | H2O + 5,10-Methenyltetrahydrofolate => 5-Formyltetrahydrofolate + H+ | cytosol | 2.1.2.10 | glyA | -
5,10-methylenetetrahydrofolate reductase (NADH) | 2 H+ + 5,10-Methylenetetrahydrofolate + NADH => 5-Methyltetrahydrofolate + NAD+ | cytosol | 1.5.1.20 | metF | -
5,10-methylenetetrahydrofolate reductase (NADH) | H+ + 5,10-Methylenetetrahydrofolate + NADH => 5-Methyltetrahydrofolate + NAD+ | cytosol | 1.5.1.20 | metF | -

Genes: WP_028762840.1, WP_028762841.1, WP_037428448.1, WP_028762387.1, WP_051413011.1, purU, WP_028762661.1, WP_028763322.1, lpdA, WP_028764747.1, gcvH, WP_028764749.1, WP_028765550.1, metF, glyA